Coenzyme metabolism > tetrahydrofolate metabolism > tetrahydrofolate (THF) interconversions > 5-formyl-THF cycloligase
Oryza brachyantha, MapMan bin assignment (PLAZA 5.0)

Identifier: 7.5.7.5
Parent bin: Coenzyme metabolism > tetrahydrofolate metabolism > tetrahydrofolate (THF) interconversions

Genes assigned to this bin (1):
- OB07G25660
